A KEGG organism pathway
Organism: Atrimonas thermophila (Prokaryotes > Bacteria > Atribacterota > Atrimonas)
The steps and any description are KEGG's general ones. This genome's genes are matched to them by orthology.

Reaction sequence 1:
(1) D-Glucose 1-phosphate => dTDP-glucose. dTTP + D-Glucose 1-phosphate <=> Diphosphate + dTDP-glucose (R02328, EC 2.7.7.24). Catalysed by glucose-1-phosphate thymidylyltransferase: rfbA (M15_19520).
(2) dTDP-glucose => dTDP-4-oxo-6-deoxy-D-glucose. dTDP-glucose <=> dTDP-4-oxo-6-deoxy-D-glucose + H2O (R06513, EC 4.2.1.46). Catalysed by dTDP-glucose 4,6-dehydratase: rfbB (M15_19550).
(3) dTDP-4-oxo-6-deoxy-D-glucose <=> dTDP-4-dehydro-beta-L-rhamnose (R06514, EC 5.1.3.13). Catalysed by dTDP-4-dehydrorhamnose 3,5-epimerase: rfbC (M15_19530).
(4) dTDP-4-dehydro-beta-L-rhamnose => dTDP-L-rhamnose. dTDP-L-rhamnose + NADP+ <=> dTDP-4-dehydro-beta-L-rhamnose + NADPH + H+ (R02777, EC 1.1.1.133). Catalysed by dTDP-4-dehydrorhamnose reductase: rfbD (M15_19540).

Further reactions:
  UDP-glucose => UDP-glucuronate. UDP-glucose + H2O + 2 NAD+ <=> UDP-glucuronate + 2 NADH + 2 H+ (R00286, EC 1.1.1.22). Catalysed by UDPglucose 6-dehydrogenase: M15_01470.
  UDP-N-acetyl-2-amino-2-deoxy-D-glucuronate => UDP-2-acetamido-2-deoxy-alpha-D-ribo-hex-3-uluronate. UDP-N-acetyl-2-amino-2-deoxy-D-glucuronate + NAD+ <=> UDP-2-acetamido-2-deoxy-alpha-D-ribo-hex-3-uluronate + NADH + H+ (R10140, EC 1.1.1.335). Catalysed by UDP-N-acetyl-2-amino-2-deoxyglucuronate dehydrogenase: M15_17140.
  UDP-N-acetyl-alpha-D-glucosamine <=> UDP-N-acetyl-D-mannosamine (R00420, EC 5.1.3.14). Catalysed by UDP-N-acetylglucosamine 2-epimerase (non-hydrolysing): wecB (M15_11690).
  D-Mannose 1-phosphate <=> GDP-mannose. GTP + D-Mannose 1-phosphate <=> Diphosphate + GDP-mannose (R00885, EC 2.7.7.13). Catalysed by mannose-1-phosphate guanylyltransferase: M15_05780.
  D-Glucose 1-phosphate <=> UDP-glucose. UTP + D-Glucose 1-phosphate <=> Diphosphate + UDP-glucose (R00289, EC 2.7.7.9). Catalysed by UTP--glucose-1-phosphate uridylyltransferase: galU (M15_03010).
  N-Acetyl-alpha-D-glucosamine 1-phosphate => UDP-N-acetyl-alpha-D-glucosamine. UTP + N-Acetyl-alpha-D-glucosamine 1-phosphate <=> Diphosphate + UDP-N-acetyl-alpha-D-glucosamine (R00416, EC 2.7.7.23). Catalysed by bifunctional UDP-N-acetylglucosamine pyrophosphorylase / glucosamine-1-phosphate N-acetyltransferase: glmU (M15_21240).

Compounds on the reference map, across all species:
UDP-glucose; UDP-N-acetyl-alpha-D-glucosamine; GDP-mannose; D-Glucose 1-phosphate; CMP-N-acetylneuraminate; UDP-glucuronate; D-Ribulose 5-phosphate; UDP-N-acetyl-D-galactosamine; N-Acetylneuraminate; D-Mannose 6-phosphate; GDP-L-fucose; CDP-glucose; D-Mannose 1-phosphate; N-Acetyl-D-mannosamine; dTDP-4-dehydro-beta-L-rhamnose; dTDP-glucose; Ferricytochrome b5; Ferrocytochrome b5; D-Arabinose 5-phosphate; UDP-N-acetyl-D-mannosamine; 3-Deoxy-D-manno-octulosonate; CDP-4-dehydro-6-deoxy-D-glucose; GDP-4-dehydro-6-deoxy-D-mannose; CDP-abequose; UDP-L-rhamnose; UDP-L-iduronate; GDP-6-deoxy-D-talose; GDP-6-deoxy-D-mannose; dTDP-6-deoxy-beta-L-talose; dTDP-L-rhamnose; N-Glycoloyl-neuraminate; CDP-3,6-dideoxy-D-glucose; CDP-3,6-dideoxy-D-mannose; CMP-N-glycoloylneuraminate; UDP-4-dehydro-6-deoxy-D-glucose; CMP-3-deoxy-D-manno-octulosonate; N-Acetyl-D-mannosamine 6-phosphate; dTDP-4-amino-4,6-dideoxy-D-glucose; CDP-4-dehydro-3,6-dideoxy-D-glucose; dTDP-4-amino-4,6-dideoxy-D-galactose; 3-Deoxy-D-manno-octulosonate 8-phosphate; N-Acetyl-alpha-D-glucosamine 1-phosphate; UDP-N-acetyl-2-amino-2-deoxy-D-glucuronate; UDP-2-acetamido-4-dehydro-2,6-dideoxyglucose; UDP-2-acetamido-4-amino-2,4,6-trideoxy-alpha-D-glucose; Sedoheptulose 7-phosphate; dTDP-4-acetamido-4,6-dideoxy-D-glucose; UDP-N-acetyl-D-mannosaminouronate; N-Acetylneuraminate 9-phosphate; ADP-D-glycero-beta-D-manno-heptose; ADP-L-glycero-beta-D-manno-heptose; dTDP-D-fucose; D-glycero-beta-D-manno-Heptose 7-phosphate; D-glycero-beta-D-manno-Heptose 1-phosphate; D-glycero-beta-D-manno-Heptose 1,7-bisphosphate; dTDP-4-oxo-6-deoxy-D-glucose; dTDP-3-oxo-6-deoxy-D-glucose; dTDP-3-amino-3,6-dideoxy-D-glucose; UDP-N-acetyl-D-galactosaminuronic acid; UDP-L-Ara4N; UDP-L-Ara4FN; UDP-L-Ara4O; Undecaprenyl phosphate alpha-L-Ara4FN; Undecaprenyl phosphate alpha-L-Ara4N; CDP-4-dehydro-3,6-dideoxy-D-glucose epimer; CDP-ascarylose; UDP-4-keto-rhamnose; UDP-2,3-diacetamido-2,3-dideoxy-alpha-D-glucuronate; UDP-2,3-diacetamido-2,3-dideoxy-alpha-D-mannuronate; UDP-2-acetamido-2,6-dideoxy-beta-L-arabino-hexos-4-ulose; D-glycero-alpha-D-manno-Heptose 7-phosphate; D-glycero-alpha-D-manno-Heptose 1,7-bisphosphate; D-glycero-alpha-D-manno-Heptose 1-phosphate; GDP-D-glycero-alpha-D-manno-heptose; dTDP-3-amino-3,6-dideoxy-alpha-D-galactopyranose; dTDP-3-dehydro-6-deoxy-alpha-D-galactopyranose; UDP-4-amino-4,6-dideoxy-N-acetyl-beta-L-altrosamine; UDP-2,4-bis(acetamido)-2,4,6-trideoxy-beta-L-altropyranose; 2,4-Bis(acetamido)-2,4,6-trideoxy-beta-L-altropyranose; Pseudaminic acid; CMP-pseudaminic acid; dTDP-3-acetamido-3,6-dideoxy-alpha-D-galactopyranose; UDP-N,N'-diacetylbacillosamine; UDP-2-acetamido-3-amino-2,3-dideoxy-alpha-D-glucuronate; UDP-2-acetamido-2-deoxy-alpha-D-ribo-hex-3-uluronate; dTDP-4-acetamido-4,6-dideoxy-alpha-D-galactose; N,N'-Diacetyllegionaminate; CMP-N,N'-diacetyllegionaminate; 2,4-Diacetamido-2,4,6-trideoxy-D-mannopyranose; GDP-4-dehydro-3,6-dideoxy-alpha-D-mannose; GDP-beta-L-colitose; GDP-4-amino-4,6-dideoxy-alpha-D-mannose; GDP-4-acetamido-4,6-dideoxy-alpha-D-mannose; dTDP-alpha-D-fucofuranose; UDP-2-acetamido-2,6-dideoxy-beta-L-talose; UDP-2-acetamido-2,6-dideoxy-beta-L-lyxo-4-hexulose; UDP-N-acetyl-beta-L-fucosamine; 3-Deoxy-D-glycero-D-galacto-non-2-ulopyranosonate; 3-Deoxy-D-glycero-D-galacto-non-2-ulopyranosonate 9-phosphate; CMP-3-deoxy-D-glycero-D-galacto-non-2-ulopyranosonate; UDP-2-acetamido-2-deoxy-alpha-D-galacturonamide; UDP-2,3-dideoxy-2-acetamido-3-acetamidino-alpha-D-mannuronic acid; UDP-2-acetamido-4-(D-alanylamino)-2,4,6-trideoxy-alpha-D-glucopyranose; UDP-2-acetamido-4-(D-alanylamino)-2,4,6-trideoxy-alpha-D-mannopyranose; 2-Acetamido-4-(D-alanylamino)-2,4,6-trideoxy-D-mannopyranose; 5-N-Acetyl-7-N-(D-alanyl)-legionaminic acid; CMP-5-N-acetyl-7-N-(D-alanyl)-legionaminic acid; UDP-2,4-diacetamido-2,4,6-trideoxy-beta-L-idose; UDP-2,4-diacetamido-2,4,6-trideoxy-beta-L-gulose; 2,4-Diacetamido-2,4,6-trideoxy-beta-L-gulose; 5,7-Diacetamido-3,5,7,9-tetradeoxy-L-glycero-D-galacto-non-2-ulosonic acid; CMP-5,7-diacetamido-3,5,7,9-tetradeoxy-L-glycero-D-galacto-non-2-ulosonic acid; dTDP-3-acetamido-3,6-dideoxy-alpha-D-glucose; UDP-2-acetamido-2,6-dideoxy-alpha-D-galactose; UDP-2-acetamido-2,6-dideoxy-alpha-D-glucose; UDP-2,6-dideoxy-2-acetamidino-beta-L-galactose; UDP-4-amino-4,6-dideoxy-N-acetyl-beta-L-idosamine; GDP-N-formyl-alpha-D-perosamine; UDP-2-acetamido-4-amino-2,4,6-trideoxy-D-galactose; UDP-2-acetamido-2-deoxy-L-altruronic acid; UDP-N-acetyl-alpha-D-xylosamine; UDP-yelosamine

This pathway is O-Antigen nucleotide sugar biosynthesis - Atrimonas thermophila.
KEGG pathway atho00541
Class: Metabolism > Glycan biosynthesis and metabolism

Modules complete in this genome:
  dTDP-L-Rha biosynthesis, Glc-1P => dTDP-L-Rha (M00793)

Related pathways:
  Pentose phosphate pathway; Fructose and mannose metabolism; Amino sugar and nucleotide sugar metabolism; Lipopolysaccharide biosynthesis
